Upstream protein: Pa2g4
Organism: Rattus norvegicus (translated from human by orthology)
Modification: phosphorylation
Evidence: text mining, prediction, high-throughput screens or automatic expansion of pathway diagrams; not curated as such by hand; the effect may be indirect
Protein name: Proliferation-associated protein 2G4

Proteins and sites reported downstream:
- Cdk2: Thr160 [RLIMS-P; PMID 14597612]
- Sp1: Thr454 [REACH; PMID 23148884]; Thr740 [REACH; PMID 23148884]
- Stat1: Ser727 [REACH; PMID 18378670]